Purine and Pyrimidine Biosynthesis in Prochlorococcus marinus str MIT 9312
Subsystem of EMBL GEMs Prochlorococcus marinus str MIT 9312, a genome-scale metabolic model of Prochlorococcus marinus str MIT 9312. It holds 25 reactions and 19 genes.
The model file names no subsystems; reactions are grouped by the subsystem or pathway that their identifiers have in BiGG, VMH, KEGG or MetaCyc, so a group may be only a fragment of its pathway.

- L-Aspartate + GTP + IMP => N6-(1,2-Dicarboxyethyl)-AMP + GDP + 2 H+ + Phosphate in the cytosol. Adenylosuccinate synthase (EC 6.3.4.4), encoded by WP_011376066.1.
- N6-(1,2-Dicarboxyethyl)-AMP <=> AMP + Fumarate in the cytosol. Adenylsuccinate lyase (EC 4.3.2.2), encoded by WP_011377100.1.
- (S)-2-[5-Amino-1-(5-phospho-D-ribosyl)imidazole-4-carboxamido]succinate <=> 5-Amino-1-(5-Phospho-D-ribosyl)imidazole-4-carboxamide + Fumarate in the cytosol. Adenylosuccinate lyase (EC 4.3.2.2), encoded by WP_011377100.1.
- 10-Formyltetrahydrofolate + 5-Amino-1-(5-Phospho-D-ribosyl)imidazole-4-carboxamide <=> 5-Formamido-1-(5-phospho-D-ribosyl)imidazole-4-carboxamide + 5,6,7,8-Tetrahydrofolate in the cytosol. Phosphoribosylaminoimidazolecarboxamide formyltransferase (EC 2.1.2.3), encoded by WP_011375831.1.
- H2O + IMP <=> 5-Formamido-1-(5-phospho-D-ribosyl)imidazole-4-carboxamide in the cytosol. IMP cyclohydrolase (EC 3.5.4.10), encoded by WP_011375831.1.
- 10-Formyltetrahydrofolate + N1-(5-Phospho-D-ribosyl)glycinamide <=> N2-Formyl-N1-(5-phospho-D-ribosyl)glycinamide + H+ + 5,6,7,8-Tetrahydrofolate in the cytosol. Phosphoribosylglycinamide formyltransferase (EC 2.1.2.2), encoded by WP_011376565.1 or WP_036924628.1.
- ATP + N2-Formyl-N1-(5-phospho-D-ribosyl)glycinamide + L-Glutamine + H2O => ADP + 2-(Formamido)-N1-(5-phospho-D-ribosyl)acetamidine + L-Glutamate + H+ + Phosphate in the cytosol. Phosphoribosylformylglycinamidine synthase (EC 6.3.5.3), encoded by WP_011375568.1.
- ATP + 2-(Formamido)-N1-(5-phospho-D-ribosyl)acetamidine => ADP + 5-amino-1-(5-phospho-D-ribosyl)imidazole + 2 H+ + Phosphate in the cytosol. Phosphoribosylaminoimidazole synthase (EC 6.3.3.1), encoded by WP_011377223.1.
- 5-amino-1-(5-phospho-D-ribosyl)imidazole + ATP + Bicarbonate => 5-phosphoribosyl-5-carboxyaminoimidazole + ADP + H+ + Phosphate in the cytosol. Phosphoribosylaminoimidazole carboxylase (EC 6.3.4.18), encoded by WP_011376918.1.
- 5-amino-1-(5-phospho-D-ribosyl)imidazole-4-carboxylate <=> 5-phosphoribosyl-5-carboxyaminoimidazole in the cytosol. Phosphoribosylaminoimidazole carboxylase (mutase rxn) (EC 5.4.99.18), encoded by WP_011376918.1.
- L-Aspartate + Carbamoyl phosphate => N-Carbamoyl-L-aspartate + H+ + Phosphate in the cytosol. Aspartate carbamoyltransferase (EC 2.1.3.2), encoded by WP_011375801.1.
- (S)-Dihydroorotate + H2O <=> N-Carbamoyl-L-aspartate + H+ in the cytosol. Dihydroorotase (EC 3.5.2.3), encoded by WP_011376125.1.
- ATP + L-Glutamine + H2O + UTP => ADP + CTP + L-Glutamate + 2 H+ + Phosphate in the cytosol. CTP synthase (glutamine) (EC 6.3.4.2), encoded by WP_011377324.1.
- (S)-Dihydroorotate + Ubiquinone-8 => Orotate + Ubiquinol-8 in the cytosol. Dihydoorotic acid dehydrogenase (quinone8), encoded by WP_011375767.1.
- Orotidine 5'-phosphate + Diphosphate <=> Orotate + 5-Phospho-alpha-D-ribose 1-diphosphate in the cytosol. Orotate phosphoribosyltransferase (EC 2.4.2.10), encoded by WP_011375840.1.
- L-Glutamine + H2O + 5-Phospho-alpha-D-ribose 1-diphosphate => L-Glutamate + Diphosphate + 5-Phospho-beta-D-ribosylamine in the cytosol. Glutamine phosphoribosyldiphosphate amidotransferase (EC 2.4.2.14), encoded by WP_011375569.1.
- ATP + Glycine + 5-Phospho-beta-D-ribosylamine <=> ADP + N1-(5-Phospho-D-ribosyl)glycinamide + H+ + Phosphate in the cytosol. Phosphoribosylglycinamide synthase (EC 6.3.4.13), encoded by WP_011376982.1.
- ATP + Formate + N1-(5-Phospho-D-ribosyl)glycinamide => ADP + N2-Formyl-N1-(5-phospho-D-ribosyl)glycinamide + H+ + Phosphate in the cytosol. GAR transformylase-T (EC 2.1.2.-), encoded by WP_011376565.1.
- (S)-Dihydroorotate + Menaquinone 8 => Menaquinol 8 + Orotate in the cytosol. Dihydroorotic acid (menaquinone-8), encoded by WP_011375767.1.
- (S)-Dihydroorotate + O2 => Hydrogen peroxide + Orotate in the cytosol. Dihydoorotic acid dehydrogenase  irreversible (EC 1.3.99.11), encoded by WP_011375767.1.
- H2O + IMP + NAD+ => H+ + NADH + Xanthosine 5'-phosphate in the cytosol. IMP dehydrogenase (EC 1.1.1.205), encoded by WP_011376623.1.
- ATP + Ammonium + Xanthosine 5'-phosphate => AMP + GMP + 2 H+ + Diphosphate in the cytosol. GMP synthase (EC 6.3.5.2), encoded by WP_011375602.1.
- ATP + L-Glutamine + H2O + Xanthosine 5'-phosphate => AMP + L-Glutamate + GMP + 2 H+ + Diphosphate in the cytosol. GMP synthase (EC 6.3.5.2), encoded by WP_011375602.1.
- H+ + Orotidine 5'-phosphate => CO2 + UMP in the cytosol. Orotidine-5'-phosphate decarboxylase (EC 4.1.1.23), encoded by WP_011376970.1.
- 5-amino-1-(5-phospho-D-ribosyl)imidazole-4-carboxylate + L-Aspartate + ATP => (S)-2-[5-Amino-1-(5-phospho-D-ribosyl)imidazole-4-carboxamido]succinate + ADP + H+ + Phosphate in the cytosol. Phosphoribosylaminoimidazolesuccinocarboxamide synthase (EC 6.3.2.6), encoded by WP_011376981.1.